RNA processing > organelle machinery > pre-mRNA splicing > mitochondrial RNA splicing
Ceratophyllum demersum, MapMan bin assignment (PLAZA 5.0)

Identifier: 16.11.4.2
Parent bin: RNA processing > organelle machinery > pre-mRNA splicing
Child terms with annotated genes: RNA processing > organelle machinery > pre-mRNA splicing > mitochondrial RNA splicing > group-II intron splicing (13); RNA processing > organelle machinery > pre-mRNA splicing > mitochondrial RNA splicing > splicing factor (RUG3) (2); RNA processing > organelle machinery > pre-mRNA splicing > mitochondrial RNA splicing > splicing factor (ABO5) (1); RNA processing > organelle machinery > pre-mRNA splicing > mitochondrial RNA splicing > splicing factor (MTL1) (1); RNA processing > organelle machinery > pre-mRNA splicing > mitochondrial RNA splicing > splicing factor (SLO3) (1); RNA processing > organelle machinery > pre-mRNA splicing > mitochondrial RNA splicing > splicing factor (CFM9) (2)

RNA processing > organelle machinery > pre-mRNA splicing > mitochondrial RNA splicing > group-II intron splicing (13):
CDE01G0187 CDE02G0303 CDE02G1372 CDE02G1611 CDE03G0059 CDE04G2662 CDE05G2135 CDE06G1020 CDE06G1879 CDE10G0524 CDE10G1349 CDE11G0149 CDE12G0679

RNA processing > organelle machinery > pre-mRNA splicing > mitochondrial RNA splicing > splicing factor (RUG3) (2):
CDE02G0382 CDE05G1847

RNA processing > organelle machinery > pre-mRNA splicing > mitochondrial RNA splicing > splicing factor (ABO5) (1):
- CDE05G2407

RNA processing > organelle machinery > pre-mRNA splicing > mitochondrial RNA splicing > splicing factor (MTL1) (1):
CDE04G0992

RNA processing > organelle machinery > pre-mRNA splicing > mitochondrial RNA splicing > splicing factor (SLO3) (1):
- CDE07G0739

RNA processing > organelle machinery > pre-mRNA splicing > mitochondrial RNA splicing > splicing factor (CFM9) (2):
- CDE10G0781
- CDE10G1164
